A KEGG organism pathway
Organism: Oncorhynchus clarkii lewisi (westslope cutthroat trout) (Eukaryotes > Animals > Fishes > other Teleostei)
Genes are placed on KEGG's reference pathway by orthology. The organism may not use every step.

[Reaction sequence 1 (genes listed for only part of it)]
(1) 4-Hydroxybenzoate + all-trans-Polyprenyl diphosphate => 4-Hydroxy-3-polyprenylbenzoate. all-trans-Polyprenyl diphosphate + 4-Hydroxybenzoate <=> 4-Hydroxy-3-polyprenylbenzoate + Diphosphate (R05000, EC 2.5.1.39). Catalysed by 4-hydroxybenzoate polyprenyltransferase: 139389284, 139412321.
(2) 4-Hydroxy-3-polyprenylbenzoate => 3,4-Dihydroxy-5-polyprenylbenzoate. 4-Hydroxy-3-polyprenylbenzoate + 2 Reduced [2Fe-2S] ferredoxin + Oxygen + 2 H+ <=> 3,4-Dihydroxy-5-polyprenylbenzoate + 2 Oxidized [2Fe-2S] ferredoxin + H2O (R08770, EC 1.14.15.45). Catalysed by 4-hydroxy-3-polyprenylbenzoate 5-hydroxylase / 2-methoxy-6-polyprenylphenol 4-hydroxylase: coq6 (139383482).
(3) 3,4-Dihydroxy-5-polyprenylbenzoate => 3-Methoxy-4-hydroxy-5-polyprenylbenzoate. 3,4-Dihydroxy-5-polyprenylbenzoate + S-Adenosyl-L-methionine <=> 3-Methoxy-4-hydroxy-5-polyprenylbenzoate + S-Adenosyl-L-homocysteine (R08771, EC 2.1.1.114). Catalysed by polyprenyldihydroxybenzoate methyltransferase / 3-demethylubiquinol 3-O-methyltransferase: 139367166, coq3 (139394807).
(4) 3-Methoxy-4-hydroxy-5-polyprenylbenzoate => 2-Polyprenyl-6-methoxyphenol. 3-Methoxy-4-hydroxy-5-polyprenylbenzoate <=> 2-Polyprenyl-6-methoxyphenol + CO2 (R08772, EC 4.1.1.130). Catalysed by 4-hydroxy-3-methoxy-5-polyprenylbenzoate decarboxylase: coq4 (139408619).
(5) 2-Polyprenyl-6-methoxyphenol => 2-Methoxy-6-all-trans-polyprenyl-1,4-benzoquinol. 2-Polyprenyl-6-methoxyphenol + 2 Reduced [2Fe-2S] ferredoxin + Oxygen + 2 H+ <=> 2-Methoxy-6-all-trans-polyprenyl-1,4-benzoquinol + 2 Oxidized [2Fe-2S] ferredoxin + H2O (R13426, EC 1.14.15.46). Catalysed by 4-hydroxy-3-polyprenylbenzoate 5-hydroxylase / 2-methoxy-6-polyprenylphenol 4-hydroxylase: coq6.
(6) 2-Methoxy-6-all-trans-polyprenyl-1,4-benzoquinol => 5-Methoxy-2-methyl-3-(all-trans-polyprenyl)benzene-1,4-diol. S-Adenosyl-L-methionine + 2-Methoxy-6-all-trans-polyprenyl-1,4-benzoquinol <=> S-Adenosyl-L-homocysteine + 5-Methoxy-2-methyl-3-(all-trans-polyprenyl)benzene-1,4-diol (R09737, EC 2.1.1.201). Catalysed by 2-methoxy-6-polyprenyl-1,4-benzoquinol methylase: coq5 (139411204).
(7) 5-Methoxy-2-methyl-3-(all-trans-polyprenyl)benzene-1,4-diol <=> 2-Polyprenyl-3-methyl-6-methoxy-1,4-benzoquinone. Reaction R13456. No gene is listed for this step.
(8) 2-Polyprenyl-3-methyl-6-methoxy-1,4-benzoquinone => 2-Polyprenyl-3-methyl-5-hydroxy-6-methoxy-1,4-benzoquinone. 2-Polyprenyl-3-methyl-6-methoxy-1,4-benzoquinone + NADH + Oxygen <=> 2-Polyprenyl-3-methyl-5-hydroxy-6-methoxy-1,4-benzoquinone + NAD+ + H2O (R13408, EC 1.14.13.253). Catalysed by 3-demethoxyubiquinone 3-hydroxylase (NADH): 139370279, 139423791.
(9) 2-Polyprenyl-3-methyl-5-hydroxy-6-methoxy-1,4-benzoquinone <=> Ubiquinone. 2-Polyprenyl-3-methyl-5-hydroxy-6-methoxy-1,4-benzoquinone + S-Adenosyl-L-methionine <=> Ubiquinone + S-Adenosyl-L-homocysteine (R08781, EC 2.1.1.64). Catalysed by polyprenyldihydroxybenzoate methyltransferase / 3-demethylubiquinol 3-O-methyltransferase: 139367166, coq3.

[Further reactions]
* Phylloquinol => Vitamin K1 epoxide. Gla protein + Vitamin K1 epoxide + H2O <=> Gla protein precursor + Phylloquinol + CO2 + Oxygen (R05144, EC 4.1.1.90). Catalysed by vitamin K-dependent gamma-carboxylase: 139387883.
* Vitamin K1 epoxide => Phylloquinone. Phylloquinone + Oxidized dithiothreitol + H2O <=> Vitamin K1 epoxide + Dithiothreitol (R03511, EC 1.17.4.4). Catalysed by vitamin-K-epoxide reductase (warfarin-sensitive): vkorc1 (139412003), vkorc1l1 (139417953), 139420876.
* Phylloquinone => Phylloquinol. Phylloquinone + NADH + H+ <=> Phylloquinol + NAD+ (R03816, EC 1.6.5.2). Catalysed by NAD(P)H dehydrogenase (quinone): nqo1 (139384944).
* Menaquinol => 2,3-Epoxymenaquinone. 2,3-Epoxymenaquinone + Gla protein + H2O <=> Menaquinol + Gla protein precursor + CO2 + Oxygen (R09991, EC 4.1.1.90). Catalysed by vitamin K-dependent gamma-carboxylase: 139387883.
* 2,3-Epoxymenaquinone => Menaquinone. 2,3-Epoxymenaquinone + Dithiothreitol <=> Menaquinone + Oxidized dithiothreitol + H2O (R09992, EC 1.17.4.4). Catalysed by vitamin-K-epoxide reductase (warfarin-sensitive): vkorc1, vkorc1l1, 139420876.
* Menaquinone => Menaquinol. Menaquinone + H+ + NADH <=> Menaquinol + NAD+ (R02964, EC 1.6.5.2). Catalysed by NAD(P)H dehydrogenase (quinone): nqo1.
* L-Tyrosine => 3-(4-Hydroxyphenyl)pyruvate. L-Tyrosine + 2-Oxoglutarate <=> 3-(4-Hydroxyphenyl)pyruvate + L-Glutamate (R00734, EC 2.6.1.5). Catalysed by tyrosine aminotransferase: 139370977, 139390761.
* 3-(4-Hydroxyphenyl)pyruvate => Homogentisate. 3-(4-Hydroxyphenyl)pyruvate + Oxygen <=> Homogentisate + CO2 (R02521, EC 1.13.11.27). Catalysed by 4-hydroxyphenylpyruvate dioxygenase: 139389628, 139410843, hpda (139417952).
* 2-Hexaprenyl-3-methyl-5-hydroxy-6-methoxy-1,4-benzoquinone => Ubiquinone. 2-Hexaprenyl-3-methyl-5-hydroxy-6-methoxy-1,4-benzoquinone + S-Adenosyl-L-methionine <=> Ubiquinone-6 + S-Adenosyl-L-homocysteine (R02175, EC 2.1.1.64). Catalysed by polyprenyldihydroxybenzoate methyltransferase / 3-demethylubiquinol 3-O-methyltransferase: 139367166, coq3.
* S-Adenosyl-L-methionine + 3-Demethylubiquinone-9 <=> S-Adenosyl-L-homocysteine + Ubiquinone-9 (R07235, EC 2.1.1.64). Catalysed by polyprenyldihydroxybenzoate methyltransferase / 3-demethylubiquinol 3-O-methyltransferase: 139367166, coq3.
* 2-Polyprenyl-6-methoxyphenol + Oxygen <=> 2-Polyprenyl-6-methoxy-1,4-benzoquinone + H2O (R08773, EC 1.14.13.-). Catalysed by 4-hydroxy-3-polyprenylbenzoate 5-hydroxylase / 2-methoxy-6-polyprenylphenol 4-hydroxylase: coq6.
* 2-Polyprenyl-6-methoxy-1,4-benzoquinone + S-Adenosyl-L-methionine <=> 2-Polyprenyl-3-methyl-6-methoxy-1,4-benzoquinone + S-Adenosyl-L-homocysteine (R08774). Catalysed by 2-methoxy-6-polyprenyl-1,4-benzoquinol methylase: coq5.

The pathway described above: Ubiquinone and other terpenoid-quinone biosynthesis - Oncorhynchus clarkii lewisi (westslope cutthroat trout)
KEGG pathway ocla00130
Class: Metabolism > Metabolism of cofactors and vitamins

[Modules complete in this genome]
* Ubiquinone biosynthesis, eukaryotes, 4-hydroxybenzoate + polyprenyl-PP => ubiquinone (M00128)
